Glycolysis in Hominimerdicola alba SY3

Class: Carbohydrate degradation. Proteins placed by automatic annotation (unreviewed entries).

Sub-pathway: D-glyceraldehyde 3-phosphate and glycerone phosphate from D-glucose
Step 2 of 4: glucose-6-phosphate isomerase (EC 5.3.1.9). Genes: pgi (RASY3_17560, A0A011WM66)
  alpha-D-glucose 6-phosphate = beta-D-fructose 6-phosphate [RHEA:11816]
Step 3 of 4: diphosphate--fructose-6-phosphate 1-phosphotransferase (EC 2.7.1.90). Genes: pfp (RASY3_05955, A0A011V1W9)
  beta-D-fructose 6-phosphate + diphosphate = beta-D-fructose 1,6-bisphosphate + phosphate + H(+) [RHEA:13613]
Step 3 of 4: 6-phosphofructokinase (EC 2.7.1.11). Genes: pfkA (RASY3_07460, A0A011V2I9)
  beta-D-fructose 6-phosphate + ATP = beta-D-fructose 1,6-bisphosphate + ADP + H(+) [RHEA:16109]

Sub-pathway: D-glyceraldehyde 3-phosphate from glycerone phosphate
Step 1 of 1: triose-phosphate isomerase (EC 5.3.1.1). Genes: tpiA (RASY3_12025, A0A011V0N9)
  D-glyceraldehyde 3-phosphate = dihydroxyacetone phosphate [RHEA:18585]

Sub-pathway: pyruvate from D-glyceraldehyde 3-phosphate
Step 2 of 5: phosphoglycerate kinase (EC 2.7.2.3). Genes: pgk (RASY3_07150, A0A011UG26)
  (2R)-3-phosphoglycerate + ATP = (2R)-3-phospho-glyceroyl phosphate + ADP [RHEA:14801]
Step 3 of 5: phosphoglycerate mutase (2,3-diphosphoglycerate-dependent) (EC 5.4.2.11); phosphoglycerate mutase (2,3-diphosphoglycerate-independent) (EC 5.4.2.12). Genes: gpmA (RASY3_12035, A0A011UEJ5), RASY3_12040 (A0A011WPW2)
  (2R)-2-phosphoglycerate = (2R)-3-phosphoglycerate [RHEA:15901]
Step 4 of 5: phosphopyruvate hydratase (EC 4.2.1.11). Genes: eno (RASY3_09785, A0A011VXI1)
  (2R)-2-phosphoglycerate = phosphoenolpyruvate + H2O [RHEA:10164]
Step 5 of 5: pyruvate kinase (EC 2.7.1.40). Genes: RASY3_15325 (A0A011VSW6)
  pyruvate + ATP = phosphoenolpyruvate + ADP + H(+) [RHEA:18157]

Not placed at a step:
Other members. Genes: RASY3_15450 (A0A011UWZ9)
